Organism: Eutrema salsugineum
Source: PlantRegMap (part 1 of 2)
Method: promoter motif matches that lie in conserved elements or pass the FunTFBS conservation filter

Targets with a functional binding site (FunTFBS) (513):
Thhalv10000050m.g Thhalv10000058m.g Thhalv10000120m.g Thhalv10000157m.g Thhalv10000167m.g Thhalv10000227m.g Thhalv10000237m.g Thhalv10000315m.g Thhalv10000332m.g Thhalv10000556m.g Thhalv10000573m.g Thhalv10000637m.g Thhalv10000728m.g Thhalv10000730m.g Thhalv10000739m.g Thhalv10000754m.g Thhalv10000838m.g Thhalv10000909m.g Thhalv10000943m.g Thhalv10000949m.g Thhalv10000956m.g Thhalv10000969m.g Thhalv10000998m.g Thhalv10001009m.g Thhalv10001087m.g
Thhalv10001117m.g Thhalv10001206m.g Thhalv10001208m.g Thhalv10001343m.g Thhalv10001357m.g Thhalv10001393m.g Thhalv10001488m.g Thhalv10001530m.g Thhalv10001749m.g Thhalv10001778m.g Thhalv10001849m.g Thhalv10001895m.g Thhalv10001937m.g Thhalv10002010m.g Thhalv10002021m.g Thhalv10002029m.g Thhalv10002083m.g Thhalv10002135m.g Thhalv10002382m.g Thhalv10002411m.g Thhalv10002434m.g Thhalv10002440m.g Thhalv10002449m.g Thhalv10002451m.g Thhalv10002514m.g
Thhalv10002595m.g Thhalv10002612m.g Thhalv10002675m.g Thhalv10002832m.g Thhalv10002843m.g Thhalv10002930m.g Thhalv10003043m.g Thhalv10003129m.g Thhalv10003627m.g Thhalv10003629m.g Thhalv10003632m.g Thhalv10003654m.g Thhalv10003684m.g Thhalv10003700m.g Thhalv10003706m.g Thhalv10003728m.g Thhalv10003753m.g Thhalv10003817m.g Thhalv10003847m.g Thhalv10003853m.g Thhalv10003864m.g Thhalv10003866m.g Thhalv10003905m.g Thhalv10003965m.g Thhalv10004024m.g
Thhalv10004036m.g Thhalv10004095m.g Thhalv10004200m.g Thhalv10004230m.g Thhalv10004293m.g Thhalv10004333m.g Thhalv10004340m.g Thhalv10004401m.g Thhalv10004409m.g Thhalv10004427m.g Thhalv10004429m.g Thhalv10004491m.g Thhalv10004509m.g Thhalv10004636m.g Thhalv10004730m.g Thhalv10004765m.g Thhalv10004830m.g Thhalv10004851m.g Thhalv10004918m.g Thhalv10004975m.g Thhalv10004981m.g Thhalv10005052m.g Thhalv10005054m.g Thhalv10005132m.g Thhalv10005184m.g
Thhalv10005186m.g Thhalv10005191m.g Thhalv10005239m.g Thhalv10005286m.g Thhalv10005426m.g Thhalv10005436m.g Thhalv10005455m.g Thhalv10005461m.g Thhalv10005464m.g Thhalv10005476m.g Thhalv10005604m.g Thhalv10005606m.g Thhalv10005610m.g Thhalv10005705m.g Thhalv10005777m.g Thhalv10005900m.g Thhalv10005934m.g Thhalv10006007m.g Thhalv10006095m.g Thhalv10006192m.g Thhalv10006211m.g Thhalv10006327m.g Thhalv10006350m.g Thhalv10006440m.g Thhalv10006504m.g
Thhalv10006523m.g Thhalv10006552m.g Thhalv10006638m.g Thhalv10006660m.g Thhalv10006712m.g Thhalv10006716m.g Thhalv10006729m.g Thhalv10006963m.g Thhalv10006998m.g Thhalv10007021m.g Thhalv10007076m.g Thhalv10007149m.g Thhalv10007193m.g Thhalv10007200m.g Thhalv10007257m.g Thhalv10007328m.g Thhalv10007360m.g Thhalv10007372m.g Thhalv10007442m.g Thhalv10007608m.g Thhalv10007614m.g Thhalv10007619m.g Thhalv10007651m.g Thhalv10007707m.g Thhalv10007745m.g
Thhalv10007907m.g Thhalv10007923m.g Thhalv10007927m.g Thhalv10007960m.g Thhalv10007982m.g Thhalv10008116m.g Thhalv10008134m.g Thhalv10008184m.g Thhalv10008194m.g Thhalv10008262m.g Thhalv10008273m.g Thhalv10008288m.g Thhalv10008417m.g Thhalv10008467m.g Thhalv10008472m.g Thhalv10008478m.g Thhalv10008520m.g Thhalv10008537m.g Thhalv10008558m.g Thhalv10008707m.g Thhalv10008779m.g Thhalv10008791m.g Thhalv10008835m.g Thhalv10008846m.g Thhalv10008875m.g
Thhalv10008957m.g Thhalv10009004m.g Thhalv10009040m.g Thhalv10009042m.g Thhalv10009063m.g Thhalv10009232m.g Thhalv10009331m.g Thhalv10009358m.g Thhalv10009520m.g Thhalv10009553m.g Thhalv10009604m.g Thhalv10009713m.g Thhalv10009838m.g Thhalv10009847m.g Thhalv10009861m.g Thhalv10009964m.g Thhalv10009966m.g Thhalv10010015m.g Thhalv10010065m.g Thhalv10010102m.g Thhalv10010196m.g Thhalv10010225m.g Thhalv10010228m.g Thhalv10010235m.g Thhalv10010446m.g
Thhalv10010460m.g Thhalv10010558m.g Thhalv10010630m.g Thhalv10010675m.g Thhalv10010715m.g Thhalv10010773m.g Thhalv10010784m.g Thhalv10010839m.g Thhalv10010849m.g Thhalv10010893m.g Thhalv10010999m.g Thhalv10011061m.g Thhalv10011086m.g Thhalv10011166m.g Thhalv10011254m.g Thhalv10011294m.g Thhalv10011301m.g Thhalv10011323m.g Thhalv10011393m.g Thhalv10011439m.g Thhalv10011485m.g Thhalv10011495m.g Thhalv10011531m.g Thhalv10011534m.g Thhalv10011639m.g
Thhalv10011787m.g Thhalv10012033m.g Thhalv10012251m.g Thhalv10012416m.g Thhalv10012428m.g Thhalv10012451m.g Thhalv10012480m.g Thhalv10012502m.g Thhalv10012508m.g Thhalv10012547m.g Thhalv10012652m.g Thhalv10012661m.g Thhalv10012677m.g Thhalv10012715m.g Thhalv10012809m.g Thhalv10012866m.g Thhalv10012955m.g Thhalv10012996m.g Thhalv10013018m.g Thhalv10013114m.g Thhalv10013119m.g Thhalv10013124m.g Thhalv10013133m.g Thhalv10013256m.g Thhalv10013283m.g
Thhalv10013289m.g Thhalv10013334m.g Thhalv10013351m.g Thhalv10013362m.g Thhalv10013537m.g Thhalv10013550m.g Thhalv10013569m.g Thhalv10013798m.g Thhalv10013842m.g Thhalv10013856m.g Thhalv10013888m.g Thhalv10013990m.g Thhalv10014006m.g Thhalv10014118m.g Thhalv10014150m.g Thhalv10014152m.g Thhalv10014188m.g Thhalv10014227m.g Thhalv10014252m.g Thhalv10014310m.g Thhalv10014362m.g Thhalv10014432m.g Thhalv10014439m.g Thhalv10014512m.g Thhalv10014531m.g
Thhalv10014588m.g Thhalv10014596m.g Thhalv10014627m.g Thhalv10014640m.g Thhalv10014677m.g Thhalv10014755m.g Thhalv10014833m.g Thhalv10014837m.g Thhalv10014978m.g Thhalv10015040m.g Thhalv10015081m.g Thhalv10015110m.g Thhalv10015369m.g Thhalv10015380m.g Thhalv10015483m.g Thhalv10015550m.g Thhalv10015577m.g Thhalv10015611m.g Thhalv10015791m.g Thhalv10015909m.g Thhalv10015965m.g Thhalv10016052m.g Thhalv10016066m.g Thhalv10016073m.g Thhalv10016083m.g
Thhalv10016087m.g Thhalv10016134m.g Thhalv10016173m.g Thhalv10016179m.g Thhalv10016263m.g Thhalv10016264m.g Thhalv10016494m.g Thhalv10016892m.g Thhalv10016908m.g Thhalv10016964m.g Thhalv10017137m.g Thhalv10017177m.g Thhalv10017233m.g Thhalv10017243m.g Thhalv10017290m.g Thhalv10017417m.g Thhalv10017475m.g Thhalv10017546m.g Thhalv10017574m.g Thhalv10017695m.g Thhalv10017710m.g Thhalv10017727m.g Thhalv10017735m.g Thhalv10017763m.g Thhalv10017822m.g
Thhalv10017882m.g Thhalv10017935m.g Thhalv10018004m.g Thhalv10018005m.g Thhalv10018018m.g Thhalv10018021m.g Thhalv10018096m.g Thhalv10018115m.g Thhalv10018229m.g Thhalv10018307m.g Thhalv10018483m.g Thhalv10018512m.g Thhalv10018527m.g Thhalv10018541m.g Thhalv10018561m.g Thhalv10018581m.g Thhalv10018722m.g Thhalv10018817m.g Thhalv10018942m.g Thhalv10019025m.g Thhalv10019131m.g Thhalv10019201m.g Thhalv10019230m.g Thhalv10019277m.g Thhalv10019411m.g
Thhalv10019423m.g Thhalv10019779m.g Thhalv10019786m.g Thhalv10019824m.g Thhalv10019862m.g Thhalv10019863m.g Thhalv10019875m.g Thhalv10019903m.g Thhalv10019906m.g Thhalv10019977m.g Thhalv10019987m.g Thhalv10020005m.g Thhalv10020007m.g Thhalv10020073m.g Thhalv10020092m.g Thhalv10020102m.g Thhalv10020112m.g Thhalv10020137m.g Thhalv10020200m.g Thhalv10020220m.g Thhalv10020276m.g Thhalv10020316m.g Thhalv10020342m.g Thhalv10020355m.g Thhalv10020389m.g
Thhalv10020503m.g Thhalv10020531m.g Thhalv10020532m.g Thhalv10020592m.g Thhalv10020742m.g Thhalv10020754m.g Thhalv10020789m.g Thhalv10020860m.g Thhalv10020885m.g Thhalv10020894m.g Thhalv10020897m.g Thhalv10021033m.g Thhalv10021039m.g Thhalv10021097m.g Thhalv10021141m.g Thhalv10021184m.g Thhalv10021215m.g Thhalv10021228m.g Thhalv10021233m.g Thhalv10021240m.g Thhalv10021243m.g Thhalv10021259m.g Thhalv10021323m.g Thhalv10021373m.g Thhalv10021414m.g
Thhalv10021419m.g Thhalv10021516m.g Thhalv10021529m.g Thhalv10021551m.g Thhalv10021648m.g Thhalv10021682m.g Thhalv10021801m.g Thhalv10021804m.g Thhalv10021877m.g Thhalv10022058m.g Thhalv10022166m.g Thhalv10022316m.g Thhalv10022421m.g Thhalv10022439m.g Thhalv10022464m.g Thhalv10022575m.g Thhalv10022589m.g Thhalv10022627m.g Thhalv10022645m.g Thhalv10022652m.g Thhalv10022724m.g Thhalv10022776m.g Thhalv10022820m.g Thhalv10022987m.g Thhalv10023083m.g
Thhalv10023176m.g Thhalv10023196m.g Thhalv10023381m.g Thhalv10023493m.g Thhalv10023521m.g Thhalv10023525m.g Thhalv10023529m.g Thhalv10023619m.g Thhalv10024182m.g Thhalv10024189m.g Thhalv10024212m.g Thhalv10024251m.g Thhalv10024297m.g Thhalv10024340m.g Thhalv10024359m.g Thhalv10024366m.g Thhalv10024394m.g Thhalv10024402m.g Thhalv10024413m.g Thhalv10024425m.g Thhalv10024490m.g Thhalv10024530m.g Thhalv10024552m.g Thhalv10024567m.g Thhalv10024637m.g
Thhalv10024755m.g Thhalv10024792m.g Thhalv10024845m.g Thhalv10024900m.g Thhalv10024937m.g Thhalv10025027m.g Thhalv10025116m.g Thhalv10025165m.g Thhalv10025276m.g Thhalv10025541m.g Thhalv10025588m.g Thhalv10025796m.g Thhalv10025826m.g Thhalv10025847m.g Thhalv10025856m.g Thhalv10025946m.g Thhalv10025966m.g Thhalv10026036m.g Thhalv10026095m.g Thhalv10026100m.g Thhalv10026114m.g Thhalv10026250m.g Thhalv10026260m.g Thhalv10026361m.g Thhalv10026394m.g
Thhalv10026439m.g Thhalv10026538m.g Thhalv10026630m.g Thhalv10026677m.g Thhalv10026793m.g Thhalv10026811m.g Thhalv10027164m.g Thhalv10027216m.g Thhalv10027248m.g Thhalv10027398m.g Thhalv10027425m.g Thhalv10027503m.g Thhalv10027572m.g Thhalv10027621m.g Thhalv10027631m.g Thhalv10027828m.g Thhalv10027899m.g Thhalv10027905m.g Thhalv10027934m.g Thhalv10028111m.g Thhalv10028185m.g Thhalv10028369m.g Thhalv10028402m.g Thhalv10028417m.g Thhalv10028473m.g
Thhalv10028522m.g Thhalv10028731m.g Thhalv10028743m.g Thhalv10028766m.g Thhalv10028823m.g Thhalv10028857m.g Thhalv10028897m.g Thhalv10028974m.g Thhalv10028984m.g Thhalv10029033m.g Thhalv10029212m.g Thhalv10029275m.g Thhalv10029427m.g

Targets with a motif in a conserved element (1220):
Thhalv10000030m.g, Thhalv10000052m.g, Thhalv10000065m.g, Thhalv10000084m.g, Thhalv10000105m.g, Thhalv10000137m.g, Thhalv10000194m.g, Thhalv10000221m.g, Thhalv10000276m.g, Thhalv10000297m.g, Thhalv10000326m.g, Thhalv10000365m.g, Thhalv10000369m.g, Thhalv10000391m.g, Thhalv10000394m.g, Thhalv10000407m.g, Thhalv10000456m.g, Thhalv10000725m.g, Thhalv10000731m.g, Thhalv10000852m.g, Thhalv10000885m.g, Thhalv10000894m.g, Thhalv10000942m.g, Thhalv10000946m.g, Thhalv10000988m.g,
Thhalv10001019m.g, Thhalv10001106m.g, Thhalv10001131m.g, Thhalv10001175m.g, Thhalv10001269m.g, Thhalv10001277m.g, Thhalv10001283m.g, Thhalv10001293m.g, Thhalv10001294m.g, Thhalv10001302m.g, Thhalv10001303m.g, Thhalv10001319m.g, Thhalv10001359m.g, Thhalv10001380m.g, Thhalv10001421m.g, Thhalv10001438m.g, Thhalv10001455m.g, Thhalv10001456m.g, Thhalv10001457m.g, Thhalv10001463m.g, Thhalv10001495m.g, Thhalv10001498m.g, Thhalv10001514m.g, Thhalv10001527m.g, Thhalv10001534m.g,
Thhalv10001544m.g, Thhalv10001559m.g, Thhalv10001599m.g, Thhalv10001611m.g, Thhalv10001641m.g, Thhalv10001643m.g, Thhalv10001714m.g, Thhalv10001716m.g, Thhalv10001733m.g, Thhalv10001773m.g, Thhalv10001774m.g, Thhalv10001791m.g, Thhalv10001804m.g, Thhalv10001807m.g, Thhalv10001971m.g, Thhalv10002026m.g, Thhalv10002067m.g, Thhalv10002108m.g, Thhalv10002172m.g, Thhalv10002374m.g, Thhalv10002400m.g, Thhalv10002403m.g, Thhalv10002433m.g, Thhalv10002446m.g, Thhalv10002490m.g,
Thhalv10002494m.g, Thhalv10002541m.g, Thhalv10002543m.g, Thhalv10002577m.g, Thhalv10002589m.g, Thhalv10002594m.g, Thhalv10002605m.g, Thhalv10002616m.g, Thhalv10002635m.g, Thhalv10002672m.g, Thhalv10002673m.g, Thhalv10002682m.g, Thhalv10002683m.g, Thhalv10002707m.g, Thhalv10002719m.g, Thhalv10002727m.g, Thhalv10002777m.g, Thhalv10002839m.g, Thhalv10002904m.g, Thhalv10003016m.g, Thhalv10003110m.g, Thhalv10003119m.g, Thhalv10003154m.g, Thhalv10003294m.g, Thhalv10003310m.g,
Thhalv10003355m.g, Thhalv10003518m.g, Thhalv10003527m.g, Thhalv10003553m.g, Thhalv10003556m.g, Thhalv10003595m.g, Thhalv10003601m.g, Thhalv10003647m.g, Thhalv10003672m.g, Thhalv10003673m.g, Thhalv10003711m.g, Thhalv10003718m.g, Thhalv10003744m.g, Thhalv10003765m.g, Thhalv10003773m.g, Thhalv10003779m.g, Thhalv10003780m.g, Thhalv10003796m.g, Thhalv10003808m.g, Thhalv10003815m.g, Thhalv10003838m.g, Thhalv10003843m.g, Thhalv10003852m.g, Thhalv10003863m.g, Thhalv10003869m.g,
Thhalv10003891m.g, Thhalv10003912m.g, Thhalv10003924m.g, Thhalv10003926m.g, Thhalv10003943m.g, Thhalv10003958m.g, Thhalv10003967m.g, Thhalv10003995m.g, Thhalv10004006m.g, Thhalv10004012m.g, Thhalv10004042m.g, Thhalv10004061m.g, Thhalv10004076m.g, Thhalv10004102m.g, Thhalv10004130m.g, Thhalv10004137m.g, Thhalv10004144m.g, Thhalv10004147m.g, Thhalv10004188m.g, Thhalv10004197m.g, Thhalv10004213m.g, Thhalv10004220m.g, Thhalv10004224m.g, Thhalv10004233m.g, Thhalv10004249m.g,
Thhalv10004256m.g, Thhalv10004260m.g, Thhalv10004273m.g, Thhalv10004336m.g, Thhalv10004341m.g, Thhalv10004346m.g, Thhalv10004358m.g, Thhalv10004404m.g, Thhalv10004426m.g, Thhalv10004442m.g, Thhalv10004448m.g, Thhalv10004469m.g, Thhalv10004486m.g, Thhalv10004496m.g, Thhalv10004504m.g, Thhalv10004522m.g, Thhalv10004534m.g, Thhalv10004582m.g, Thhalv10004604m.g, Thhalv10004631m.g, Thhalv10004663m.g, Thhalv10004678m.g, Thhalv10004693m.g, Thhalv10004703m.g, Thhalv10004709m.g,
Thhalv10004723m.g, Thhalv10004757m.g, Thhalv10004788m.g, Thhalv10004791m.g, Thhalv10004797m.g, Thhalv10004811m.g, Thhalv10004831m.g, Thhalv10004844m.g, Thhalv10004852m.g, Thhalv10004913m.g, Thhalv10004943m.g, Thhalv10004944m.g, Thhalv10004956m.g, Thhalv10004958m.g, Thhalv10004971m.g, Thhalv10004987m.g, Thhalv10004993m.g, Thhalv10004994m.g, Thhalv10005016m.g, Thhalv10005022m.g, Thhalv10005042m.g, Thhalv10005114m.g, Thhalv10005192m.g, Thhalv10005217m.g, Thhalv10005256m.g,
Thhalv10005272m.g, Thhalv10005280m.g, Thhalv10005309m.g, Thhalv10005325m.g, Thhalv10005368m.g, Thhalv10005369m.g, Thhalv10005407m.g, Thhalv10005448m.g, Thhalv10005471m.g, Thhalv10005472m.g, Thhalv10005495m.g, Thhalv10005538m.g, Thhalv10005555m.g, Thhalv10005591m.g, Thhalv10005715m.g, Thhalv10005718m.g, Thhalv10005726m.g, Thhalv10005734m.g, Thhalv10005791m.g, Thhalv10005794m.g, Thhalv10005797m.g, Thhalv10005800m.g, Thhalv10005821m.g, Thhalv10005824m.g, Thhalv10005828m.g,
Thhalv10005831m.g, Thhalv10005923m.g, Thhalv10005955m.g, Thhalv10005960m.g, Thhalv10005963m.g, Thhalv10005969m.g, Thhalv10005971m.g, Thhalv10005976m.g, Thhalv10005992m.g, Thhalv10005998m.g, Thhalv10006048m.g, Thhalv10006052m.g, Thhalv10006060m.g, Thhalv10006080m.g, Thhalv10006115m.g, Thhalv10006150m.g, Thhalv10006151m.g, Thhalv10006160m.g, Thhalv10006173m.g, Thhalv10006183m.g, Thhalv10006186m.g, Thhalv10006188m.g, Thhalv10006323m.g, Thhalv10006348m.g, Thhalv10006361m.g,
Thhalv10006374m.g, Thhalv10006375m.g, Thhalv10006389m.g, Thhalv10006410m.g, Thhalv10006423m.g, Thhalv10006450m.g, Thhalv10006473m.g, Thhalv10006476m.g, Thhalv10006482m.g, Thhalv10006496m.g, Thhalv10006499m.g, Thhalv10006501m.g, Thhalv10006502m.g, Thhalv10006509m.g, Thhalv10006570m.g, Thhalv10006579m.g, Thhalv10006601m.g, Thhalv10006634m.g, Thhalv10006642m.g, Thhalv10006645m.g, Thhalv10006665m.g, Thhalv10006667m.g, Thhalv10006677m.g, Thhalv10006685m.g, Thhalv10006692m.g,
Thhalv10006695m.g, Thhalv10006699m.g, Thhalv10006725m.g, Thhalv10006730m.g, Thhalv10006736m.g, Thhalv10006737m.g, Thhalv10006738m.g, Thhalv10006798m.g, Thhalv10006846m.g, Thhalv10006864m.g, Thhalv10006867m.g, Thhalv10006889m.g, Thhalv10006946m.g, Thhalv10006947m.g, Thhalv10006987m.g, Thhalv10006994m.g, Thhalv10007063m.g, Thhalv10007073m.g, Thhalv10007083m.g, Thhalv10007091m.g, Thhalv10007127m.g, Thhalv10007160m.g, Thhalv10007183m.g, Thhalv10007186m.g, Thhalv10007188m.g,
Thhalv10007219m.g, Thhalv10007232m.g, Thhalv10007273m.g, Thhalv10007296m.g, Thhalv10007298m.g, Thhalv10007311m.g, Thhalv10007383m.g, Thhalv10007389m.g, Thhalv10007494m.g, Thhalv10007504m.g, Thhalv10007517m.g, Thhalv10007540m.g, Thhalv10007568m.g, Thhalv10007573m.g, Thhalv10007576m.g, Thhalv10007637m.g, Thhalv10007654m.g, Thhalv10007716m.g, Thhalv10007720m.g, Thhalv10007725m.g, Thhalv10007826m.g, Thhalv10007837m.g, Thhalv10007861m.g, Thhalv10007876m.g, Thhalv10007930m.g,
Thhalv10007952m.g, Thhalv10007966m.g, Thhalv10008025m.g, Thhalv10008043m.g, Thhalv10008051m.g, Thhalv10008121m.g, Thhalv10008133m.g, Thhalv10008161m.g, Thhalv10008166m.g, Thhalv10008190m.g, Thhalv10008200m.g, Thhalv10008226m.g, Thhalv10008269m.g, Thhalv10008278m.g, Thhalv10008298m.g, Thhalv10008323m.g, Thhalv10008352m.g, Thhalv10008353m.g, Thhalv10008395m.g, Thhalv10008437m.g, Thhalv10008484m.g, Thhalv10008490m.g, Thhalv10008513m.g, Thhalv10008542m.g, Thhalv10008577m.g,
Thhalv10008579m.g, Thhalv10008591m.g, Thhalv10008598m.g, Thhalv10008642m.g, Thhalv10008650m.g, Thhalv10008660m.g, Thhalv10008668m.g, Thhalv10008690m.g, Thhalv10008729m.g, Thhalv10008738m.g, Thhalv10008745m.g, Thhalv10008783m.g, Thhalv10008786m.g, Thhalv10008837m.g, Thhalv10008859m.g, Thhalv10008868m.g, Thhalv10008878m.g, Thhalv10008888m.g, Thhalv10008907m.g, Thhalv10008926m.g, Thhalv10008942m.g, Thhalv10008970m.g, Thhalv10008988m.g, Thhalv10008991m.g, Thhalv10009015m.g

Regulon: Thhalv10014022m.g targets
